Mitophagy - animal - Pleuronectes platessa (European plaice)
KEGG pathway pplt04137
Organism: Pleuronectes platessa (European plaice) (Eukaryotes > Animals > Fishes > other Teleostei)
Genes are placed on KEGG's reference pathway by orthology. The organism may not use every step.
Class: Cellular Processes > Transport and catabolism

Interactions and regulation (reference wiring, genes placed by orthology):
Key: -> activation, -| inhibition, => induced expression, =| repressed expression, --- binding, -+- dissociation, ..> indirect effect, -/- lost interaction, ... state change.
amfra/128434942 [AMFR] -> the complex of uba52 group (uba52, rps27a, ubb, 128438564 [RP-L40e]) + mfn1b group (mfn1b, mfn1a, mfn2, rhot1b, rhot1a, rhot2, fkbp16, fkbp8, tomm70) (ubiquitination)
smurf1/128436534 [SMURF] -> the complex of uba52 group + mfn1b group (ubiquitination)
traf2b/traf2a/128424856 [TRAF2] -> the complex of uba52 group + mfn1b group (ubiquitination)
marchf5l/marchf5 -> the complex of uba52 group + mfn1b group (ubiquitination)
ambra1b -> pink1; huwe1
pink1 -> bcl2l1/128454742 [BCL2L1] (phosphorylation)
bcl2l1/128454742 [BCL2L1] -| pgam5
pgam5 -| fundc1/128431195 [FUNDC1] (dephosphorylation)
fundc1/128431195 [FUNDC1] --- gabarapa group (gabarapa, gabarapl2, map1lc3c, map1lc3b, map1lc3cl, map1lc3a, 128439123 [GABARAP], zgc:92606)
huwe1 -> the complex of uba52 group + mfn1b group (ubiquitination)
the complex of pink1 + tomm40/tomm40l/si:dkey-71l1.1 + tomm70 + tomm20b/tomm20a + tomm7 -> siah1; arih1; becn1
the complex of pink1 + tomm40/tomm40l/si:dkey-71l1.1 + tomm70 + tomm20b/tomm20a + tomm7 -> prkn (phosphorylation)
arih1 -> the complex of uba52 group + mfn1b group (ubiquitination)
siah1 -> the complex of uba52 group + mfn1b group (ubiquitination)
prkn -> the complex of uba52 group + mfn1b group (ubiquitination)
prkn -| mfn2
mfn2 --- opa1
mul1/mul3/mul2 -> the complex of uba52 group + mfn1b group (ubiquitination)
tbk1 -> sqstm1; calcoco2; optn (phosphorylation)
calcoco2 --- gabarapa group
sqstm1 --- gabarapa group
optn --- gabarapa group
usp8 -> prkn
128428602 [USP15] -| mfn1b group
mfn1b group --- tax1bp1b/tax1bp1a; sqstm1; calcoco2; optn; nbr1a/nbr1b
tax1bp1b/tax1bp1a --- gabarapa group
nbr1a/nbr1b --- gabarapa group
usp30 -| mfn1b group
csnk2a2b group (csnk2a2b, csnk2b, 128424476 [CSNK2A], 128449631 [CSNK2A], 128453963 [CSNK2A], 128456842 [CSNK2A], 128448903 [CSNK2B]) -| fundc1/128431195 [FUNDC1] (phosphorylation)
src/128448975 [SRC] -| fundc1/128431195 [FUNDC1] (phosphorylation)
ulk1b/ulk1a -> fundc1/128431195 [FUNDC1]; bnip4/zgc:73226; bnip3lb/bnip3la (phosphorylation)
bnip3lb/bnip3la --- gabarapa group
bnip4/zgc:73226 --- gabarapa group
eif2ak3 -> eif2s1b (phosphorylation)
eif2s1b -> atf4a/atf4b
atf4a/atf4b => prkn
kras group (kras, mrasa, rras2, 128444184 [HRAS], zgc:55558) -> epas1a group (epas1a, hif1al, hif1aa, 128450354 [HIF1A]) (indirect effect)
epas1a group => bnip4/zgc:73226; bnip3lb/bnip3la
mapk10 group (mapk10, mapk8b, mapk9, mapk8a) -> june (phosphorylation)
e2f1 => bnip4/zgc:73226
rela =| bnip4/zgc:73226
bcl2l13 --- gabarapa group
fkbp16/fkbp8 --- gabarapa group
mul1/mul3/mul2 --- gabarapa group
samm50l/samm50 --- gabarapa group
phb2b --- gabarapa group
nlrx1 --- gabarapa group
mtx3/mtx2/128449933 [MTX] --- gabarapa group
sp1 => bnip3lb/bnip3la
tp53 => bnip3lb/bnip3la
rabgef1 -> rab5ab group (rab5ab, rab5aa, rab5b, rab5c, 128427011 [RAB5C])
the complex of mon1a/128450999 [MON1] + ccz1 -> 128425703 [RAB7A]/si:dkey-13a21.4/128454836 [RAB7A]
prkn -> mitfa/128442359 [MITF]; tfeb; tfe3a/tfe3b (indirect effect)
fis1 -> tbc1d15/tbc1d17/si:dkey-238d18.4
tbc1d15/tbc1d17/si:dkey-238d18.4 -> 128425703 [RAB7A]/si:dkey-13a21.4/128454836 [RAB7A]

Genes:
128444184: GTPase HRas [K02833]
128438564: ubiquitin-large subunit ribosomal protein L40e [K02927]
uba52 (128447576): ubiquitin-large subunit ribosomal protein L40e [K02927]
rps27a (128453337): ubiquitin-small subunit ribosomal protein S27Ae [K02977]
128424476: casein kinase II subunit alpha-like [K03097; EC 2.7.11.1]
csnk2a2b (128445010): casein kinase II subunit alpha' isoform X1 [K03097; EC 2.7.11.1]
128449631: casein kinase II subunit alpha [K03097; EC 2.7.11.1]
128453963: casein kinase II subunit alpha isoform X1 [K03097; EC 2.7.11.1]
128456842: casein kinase II subunit alpha' isoform X1 [K03097; EC 2.7.11.1]
128448903: casein kinase II subunit beta [K03115]
csnk2b (128461262): casein kinase II subunit beta [K03115]
traf2b (128424762): TNF receptor-associated factor 2 isoform X1 [K03173; EC 2.3.2.27]
128424856: TNF receptor-associated factor 2 [K03173; EC 2.3.2.27]
traf2a (128437829): TNF receptor-associated factor 2 [K03173; EC 2.3.2.27]
eif2s1b (128460035): translation initiation factor 2 subunit 1 [K03237]
atf4a (128431683): cyclic AMP-dependent transcription factor ATF-4 [K04374]
atf4b (128459251): cyclic AMP-dependent transcription factor ATF-4 [K04374]
mapk10 (128424718): mitogen-activated protein kinase 10 isoform X1 [K04440; EC 2.7.11.24]
mapk8b (128426450): mitogen-activated protein kinase 8 isoform X1 [K04440; EC 2.7.11.24]
mapk9 (128446014): mitogen-activated protein kinase 9 isoform X1 [K04440; EC 2.7.11.24]
mapk8a (128453376): mitogen-activated protein kinase 8 isoform X1 [K04440; EC 2.7.11.24]
june (128424504): junE proto-oncogene, AP-1 transcription factor subunit [K04448]
tp53 (128429801): tumor protein p53 [K04451]
siah1 (128444165): E3 ubiquitin-protein ligase Siah1 isoform X1 [K04506; EC 2.3.2.27]
prkn (128453111): E3 ubiquitin-protein ligase parkin [K04556; EC 2.3.2.31]
bcl2l1 (128442227): Bcl-2-like 1 (apoptosis regulator Bcl-X) [K04570]
128454742: Bcl-2-like 1 (apoptosis regulator Bcl-X) [K04570]
128436534: E3 ubiquitin-protein ligase SMURF2 isoform X1 [K04678; EC 2.3.2.26]
smurf1 (128458181): E3 ubiquitin-protein ligase SMURF1 isoform X1 [K04678; EC 2.3.2.26]
sp1 (128448542): transcription factor Sp1 [K04684]
rela (128429778): transcription factor p65 [K04735]
tbk1 (128428521): serine/threonine-protein kinase TBK1 isoform X1 [K05410; EC 2.7.11.10]
pink1 (128442244): serine/threonine-protein kinase PINK1, mitochondrial isoform X1 [K05688; EC 2.7.11.1]
src (128442484): proto-oncogene tyrosine-protein kinase Src isoform X1 [K05704; EC 2.7.10.2]
128448975: proto-oncogene tyrosine-protein kinase Src [K05704; EC 2.7.10.2]
mfn2 (128442139): mitofusin 2 [K06030; EC 3.6.5.-]
samm50l (128428938): outer membrane protein insertion porin family [K07277]
samm50 (128444227): outer membrane protein insertion porin family [K07277]
kras (128443999): GTPase KRas [K07827]
zgc:55558 (128458322): GTPase KRas [K07827]
rras2 (128437858): Ras-related protein R-Ras2 [K07830]
mrasa (128455752): Ras-related protein M-Ras [K07831]
rhot1b (128436852): mitochondrial Rho GTPase 1 [K07870; EC 3.6.5.-]
rhot1a (128458170): mitochondrial Rho GTPase 1 [K07870; EC 3.6.5.-]
rhot2 (128426934): mitochondrial Rho GTPase 2 [K07871; EC 3.6.5.-]
rab5ab (128449680): Ras-related protein Rab-5A [K07887]
rab5aa (128461578): Ras-related protein Rab-5A [K07887]
rab5b (128456318): Ras-related protein Rab-5B [K07888]
128427011: Ras-related protein Rab-5C [K07889]
rab5c (128458453): Ras-related protein Rab-5C [K07889]
128425703: ras-related protein rab7 [K07897; EC 3.6.5.2]
si:dkey-13a21.4 (128454584): ras-related protein rab7 isoform X1 [K07897; EC 3.6.5.2]
128454836: ras-related protein rab7 [K07897; EC 3.6.5.2]
epas1a (128426399): hypoxia-inducible factor 1 alpha [K08268]
hif1al (128440295): hypoxia-inducible factor 1 alpha [K08268]
128450354: hypoxia-inducible factor 1 alpha [K08268]
hif1aa (128451499): hypoxia-inducible factor 1 alpha [K08268]
becn1 (128426303): beclin [K08334]
gabarapa (128429809): GABA(A) receptor-associated protein [K08341]
128439123: GABA(A) receptor-associated protein [K08341]
gabarapl2 (128444043): GABA(A) receptor-associated protein [K08341]
zgc:92606 (128449642): GABA(A) receptor-associated protein [K08341]
ubb (128457516): ubiquitin B/C [K08770]
eif2ak3 (128450328): LOW QUALITY PROTEIN: eukaryotic translation initiation factor 2-alpha kinase 3 [K08860; EC 2.7.11.1]
tfe3a (128441804): transcription factor E3 [K09105]
tfe3b (128448904): transcription factor E3 [K09105]
foxo3a (128451187): forkhead box protein O3 [K09408]
foxo3b (128460525): forkhead box protein O3 [K09408]
foxo6b (128461961): forkhead box protein O3 [K09408]
128442359: microphthalmia-associated transcription factor [K09455]
mitfa (128456332): microphthalmia-associated transcription factor [K09455]
fkbp16 (128443981): FKBP prolyl isomerase 16 [K09574; EC 5.2.1.8]
fkbp8 (128448197): peptidyl-prolyl cis-trans isomerase FKBP8 [K09574; EC 5.2.1.8]
map1lc3c (128437338): microtubule-associated protein 1 light chain [K10435]
map1lc3b (128444410): microtubule-associated protein 1 light chain [K10435]
map1lc3cl (128446051): microtubule-associated protein 1 light chain [K10435]
map1lc3a (128457212): microtubule-associated protein 1 light chain [K10435]
huwe1 (128442087): E3 ubiquitin-protein ligase HUWE1 isoform X1 [K10592; EC 2.3.2.26]
128434942: E3 ubiquitin-protein ligase AMFR isoform X1 [K10636; EC 2.3.2.36]
amfra (128444044): LOW QUALITY PROTEIN: autocrine motility factor receptor a [K10636; EC 2.3.2.36]
marchf5l (128424604): E3 ubiquitin-protein ligase MARCHF5 [K10660; EC 2.3.2.27]
marchf5 (128453462): E3 ubiquitin-protein ligase MARCH5 [K10660; EC 2.3.2.27]
tomm40 (128449070): mitochondrial import receptor subunit TOM40 [K11518]
si:dkey-71l1.1 (128457062): mitochondrial import receptor subunit TOM40 [K11518]
tomm40l (128461749): mitochondrial import receptor subunit TOM40 [K11518]
usp8 (128437542): ubiquitin carboxyl-terminal hydrolase 8 [K11839; EC 3.4.19.12]
usp30 (128438576): ubiquitin carboxyl-terminal hydrolase 30 isoform X1 [K11851; EC 3.4.19.12]
arih1 (128445024): E3 ubiquitin-protein ligase arih1 isoform X1 [K11968; EC 2.3.2.31]
nlrx1 (128440790): NLR family member X1 [K12653]
zgc:136908 (128431030): transitional endoplasmic reticulum ATPase [K13525]
vcp (128438110): transitional endoplasmic reticulum ATPase [K13525]
sqstm1 (128445466): sequestosome 1 [K14381]
zgc:73226 (128425212): BCL2/adenovirus E1B 19 kDa protein-interacting protein 3 [K15464]
bnip4 (128453581): BCL2/adenovirus E1B 19 kDa protein-interacting protein 3 [K15464]
bnip3lb (128424899): BCL2/adenovirus E1B 19 kDa protein-interacting protein 3-like [K15465]
bnip3la (128438620): BCL2/adenovirus E1B 19 kDa protein-interacting protein 3-like [K15465]
bcl2l13 (128444612): Bcl-2-like protein 13 [K15485]
tfeb (128424771): transcription factor EB [K15590]
pgam5 (128438605): LOW QUALITY PROTEIN: serine/threonine-protein phosphatase PGAM5, mitochondrial [K15637; EC 3.1.3.16]
mul1 (128442209): mitochondrial ubiquitin ligase activator of NFKB 1 [K15688; EC 2.3.2.27]
mul3 (128454631): mitochondrial ubiquitin ligase activator of nfkb 1-A [K15688; EC 2.3.2.27]
mul2 (128454847): mitochondrial ubiquitin ligase activator of nfkb 1-A [K15688; EC 2.3.2.27]
opa1 (128447960): dynamin-like 120 kDa protein, mitochondrial isoform X1 [K17079; EC 3.6.5.5]
phb2b (128447669): prohibitin 2 [K17081]
e2f1 (128442900): transcription factor E2F1 [K17454]
tomm70 (128448068): mitochondrial import receptor subunit TOM70 [K17768]
tomm20b (128436046): mitochondrial import receptor subunit TOM20 [K17770]
tomm20a (128453277): mitochondrial import receptor subunit TOM20 [K17770]
tomm7 (128461614): mitochondrial import receptor subunit TOM7 [K17771]
mtx3 (128438068): metaxin [K17776]
128449933: metaxin [K17776]
mtx2 (128453527): metaxin [K17776]
atg9a (128450882): autophagy-related protein 9 [K17907]
atg9b (128454897): autophagy-related protein 9 [K17907]
fis1 (128430116): mitochondrial fission 1 protein [K17969]
ambra1b (128444629): activating molecule in BECN1-regulated autophagy protein 1 [K17985]
128431195: FUN14 domain-containing protein 1 [K17986]
fundc1 (128456360): FUN14 domain-containing protein 1 [K17986]
nbr1a (128426566): next to BRCA1 gene 1 protein [K17987]
nbr1b (128458121): next to BRCA1 gene 1 protein [K17987]
tbc1d17 (128458037): TBC1 domain family member 17 [K19945]
optn (128428453): optineurin [K19946]
rabgef1 (128456662): rab5 GDP/GTP exchange factor [K20131]
tbc1d15 (128444129): TBC1 domain family member 15 [K20168]
si:dkey-238d18.4 (128449698): TBC1 domain family member 15 [K20168]
128450999: vacuolar fusion protein MON1 [K20195]
mon1a (128457328): vacuolar fusion protein MON1 [K20195]
128428602: ubiquitin carboxyl-terminal hydrolase 15 isoform X1 [K21343; EC 3.4.19.12]
tax1bp1b (128449396): Tax1-binding protein 1 [K21347]
tax1bp1a (128461713): Tax1-binding protein 1 [K21347]
calcoco2 (128426598): calcium-binding and coiled-coil domain-containing protein 2 [K21348]
mfn1b (128448653): mitofusin 1 [K21356; EC 3.6.5.-]
mfn1a (128454929): mitofusin 1 [K21356; EC 3.6.5.-]
ulk1b (128424667): serine/threonine-protein kinase ULK1 [K21357; EC 2.7.11.1]
ulk1a (128438833): serine/threonine-protein kinase ULK1a isoform X1 [K21357; EC 2.7.11.1]
ccz1 (128427022): vacuolar fusion protein CCZ1, animal type [K27045]
